Organism: Arabidopsis thaliana
Source: MapMan bin assignment (MapMan store resource 532)

Genes assigned to this bin (1):
- AT2G40765 (uncharacterized protein)

MapMan bin: Cellular respiration > oxidative phosphorylation > cytochrome c reductase complex > component QCR10
Identifier: 2.4.3.9
Parent bin: Cellular respiration > oxidative phosphorylation > cytochrome c reductase complex
